A KEGG organism pathway
Organism: Pseudomonas pergaminensis (Prokaryotes > Bacteria > other Gammaproteobacteria > Pseudomonas)
Projected from a reference pathway through KEGG orthologs, so not all of it need apply to this organism.
Only part of this genome's gene assignments is listed here.

[Reaction sequence 1 (genes listed for only part of it)]
1. Acetyl-CoA => Pyruvate. Reaction R01196 or R10866.
2. Pyruvate => Phosphoenolpyruvate. ATP + Pyruvate + H2O <=> AMP + Phosphoenolpyruvate + Orthophosphate (R00199, EC 2.7.9.2). Catalysed by pyruvate, water dikinase: ppsA (KUA23_22515).
3. Phosphoenolpyruvate => Oxaloacetate. Orthophosphate + Oxaloacetate <=> H2O + Phosphoenolpyruvate + CO2 (R00345, EC 4.1.1.31). Catalysed by phosphoenolpyruvate carboxylase: ppc (KUA23_06275).
Alternative to steps 2-3: Pyruvate => Oxaloacetate. ATP + Pyruvate + HCO3- <=> ADP + Orthophosphate + Oxaloacetate (R00344, EC 6.4.1.1). Catalysed by pyruvate carboxylase subunit A: KUA23_29715; pyruvate carboxylase subunit B: oadA (KUA23_29710).
4. Oxaloacetate => (S)-Malate. Reaction R00342.
5. (S)-Malate <=> Fumarate. (S)-Malate <=> Fumarate + H2O (R01082, EC 4.2.1.2). Catalysed by fumarate hydratase, class I: KUA23_24305; fumarate hydratase, class II: KUA23_04605, KUA23_11500, KUA23_21035.
6. Fumarate <=> Succinate. Quinone + Succinate <=> Hydroquinone + Fumarate (R02164, EC 1.3.5.1). Catalysed by succinate dehydrogenase flavoprotein subunit: sdhA (KUA23_09395); succinate dehydrogenase iron-sulfur subunit: KUA23_09400; succinate dehydrogenase cytochrome b subunit: sdhC (KUA23_09385); succinate dehydrogenase membrane anchor subunit: sdhD (KUA23_09390).
7. Succinate => Succinyl-CoA. ATP + Succinate + CoA <=> ADP + Orthophosphate + Succinyl-CoA (R00405, EC 6.2.1.5). Catalysed by succinyl-CoA synthetase alpha subunit: sucD (KUA23_09425); succinyl-CoA synthetase beta subunit: sucC (KUA23_09420).
8. Succinyl-CoA => 2-Oxoglutarate. Reaction R01197.
9. 2-Oxoglutarate => Isocitrate. Isocitrate + NADP+ <=> 2-Oxoglutarate + CO2 + NADPH + H+ (R00267, EC 1.1.1.42). Catalysed by isocitrate dehydrogenase: icd (KUA23_17970).
10. Isocitrate => cis-Aconitate. Isocitrate <=> cis-Aconitate + H2O (R01900, EC 4.2.1.3). Catalysed by aconitate hydratase 2 / 2-methylisocitrate dehydratase: acnB (KUA23_16580); aconitate hydratase A / 2-methylisocitrate dehydratase: acnA (KUA23_07815).
11. cis-Aconitate => Citrate. Citrate <=> cis-Aconitate + H2O (R01325, EC 4.2.1.3). Catalysed by aconitate hydratase 2 / 2-methylisocitrate dehydratase: acnB; aconitate hydratase A / 2-methylisocitrate dehydratase: acnA.
12. Citrate => (3S)-Citryl-CoA. Reaction R01322.
13. (3S)-Citryl-CoA => Oxaloacetate + Acetyl-CoA. Reaction R00354.

[Further reactions]
Acetyl-CoA => Malonyl-CoA. ATP + Acetyl-CoA + HCO3- <=> ADP + Orthophosphate + Malonyl-CoA (R00742, EC 6.4.1.2). Catalysed by acetyl-CoA carboxylase, biotin carboxylase subunit: accC (KUA23_03230), accC (KUA23_14370); acetyl-CoA carboxylase carboxyl transferase subunit alpha: KUA23_06510; acetyl-CoA carboxylase carboxyl transferase subunit beta: accD (KUA23_20300); acetyl-CoA carboxylase biotin carboxyl carrier protein: accB (KUA23_03235), accB (KUA23_14375).
Acetoacetyl-CoA => Acetyl-CoA. 2 Acetyl-CoA <=> CoA + Acetoacetyl-CoA (R00238, EC 2.3.1.9). Catalysed by acetyl-CoA C-acetyltransferase: KUA23_03415, KUA23_10720, KUA23_15390, KUA23_16760.
10-Formyltetrahydrofolate => 5,10-Methenyltetrahydrofolate. 5,10-Methenyltetrahydrofolate + H2O <=> 10-Formyltetrahydrofolate + H+ (R01655, EC 3.5.4.9). Catalysed by methylenetetrahydrofolate dehydrogenase (NADP+) / methenyltetrahydrofolate cyclohydrolase: folD (KUA23_19425).
5,10-Methenyltetrahydrofolate => 5,10-Methylenetetrahydrofolate. 5,10-Methylenetetrahydrofolate + NADP+ <=> 5,10-Methenyltetrahydrofolate + NADPH (R01220, EC 1.5.1.5). Catalysed by methylenetetrahydrofolate dehydrogenase (NADP+) / methenyltetrahydrofolate cyclohydrolase: folD.
5,10-Methylenetetrahydrofolate => 5-Methyltetrahydrofolate. 5-Methyltetrahydrofolate + NAD+ <=> 5,10-Methylenetetrahydrofolate + NADH + H+ (R07168, EC 1.5.1.54). Catalysed by methylenetetrahydrofolate reductase (NADH): metF (KUA23_27995).
Acetyl-CoA <=> Acetyl phosphate. Acetyl-CoA + Orthophosphate <=> CoA + Acetyl phosphate (R00230, EC 2.3.1.8). Catalysed by phosphate acetyltransferase: pta (KUA23_04030).
Acetate => Acetyl-CoA. ATP + Acetate + CoA <=> AMP + Diphosphate + Acetyl-CoA (R00235, EC 6.2.1.1). Catalysed by acetyl-CoA synthetase: KUA23_18555, acs (KUA23_23320), acs (KUA23_25610).

The pathway described above: Carbon fixation pathways in prokaryotes - Pseudomonas pergaminensis
KEGG pathway ppeg00720
Class: Metabolism > Energy metabolism
